Path2Models BMID000000142614: Benzoate degradation
Organism: Cryptococcus gattii serotype B (strain WM276 / ATCC MYA-4071)
3 reactions and 3 genes.
The model assigns no subsystems; reactions are grouped by the KEGG pathway of their KEGG reaction, so a group may be only a fragment of its pathway. Arrows are two-way because the pipeline did not curate directions.

1. (S)-3-Hydroxybutanoyl-CoA hydro-lyase, EC 4.2.1.-, 4.2.1.116, 4.2.1.17, 4.2.1.55
   H2O + crotonoyl-CoA(4-) ⇌ (S)-3-hydroxybutanoyl-CoA(4-)  (intracellular)
   Genes: CGB_H0630W

2. (S)-3-Hydroxybutanoyl-CoA:NADP+ oxidoreductase, EC 1.1.1.157, 1.1.1.35
   H(+) + acetoacetyl-CoA(4-) + NADPH ⇌ (S)-3-hydroxybutanoyl-CoA(4-) + NADP(+)  (intracellular)
   Genes: CGB_G0430C

3. Acetyl-CoA:acetyl-CoA C-acetyltransferase, EC 2.3.1.16, 2.3.1.9
   CoA + acetoacetyl-CoA(4-) ⇌ 2 acetyl-CoA(4-)  (intracellular)
   Genes: CGB_C7600W

Genes: CGB_H0630W, CGB_C7600W, CGB_G0430C